One subsystem of 52773.3 (emmamglass/PATHGENN), a genome-scale metabolic model of Schaalia meyeri: 3 reactions and 1 gene.
The model file names no subsystems; reactions are grouped by the subsystem or pathway that their identifiers have in BiGG, VMH, KEGG or MetaCyc, so a group may be only a fragment of its pathway.
Identifiers like salj:SMD11_1159 are KEGG genes, often of other species, which seem to stand in for this genome's matching genes.

- 7,9,12-Decaketide intermediate 4 + NADPH + H+ <-> 7,9,12-Decaketide intermediate 5 + NADP in the cytosol. R09264 (EC 1.1.1.-), encoded by salj:SMD11_1159.
- 7,9,12-Decaketide intermediate 1 + NADPH + H+ <-> 7,9,12-Decaketide intermediate 2 + NADP in the cytosol. R09263 (EC 1.1.1.-), encoded by salj:SMD11_1159.
- 7,9,12-Octaketide intermediate 1 + NADPH + H+ <-> 7,9,12-Octaketide intermediate 2 + NADP in the cytosol. R09262 (EC 1.1.1.-), encoded by salj:SMD11_1159.

Subsystem: Biosynthesis of type II polyketide backbone